Recognition of fungal and bacterial pathogens and immunity response

Organism: Triticum turgidum
Source: Plant Reactome R-TTU-9611432; GO: response to stress (GO:0006950)

Inferred computationally, by protein orthology, from the curated rice pathway; names of forms and residue numbers follow that pathway's proteins.

Parent pathway: Responses to stimuli: biotic stimuli and stresses

Steps, following the curated links (steps without a link are placed after those that make their inputs):

Reaction 1: fungal pathogen recognition step1 by LYP6
Inputs: Homologues of LYP6 [plasma membrane] + chitin [extracellular region]
Outputs: chitin:LYP6 [plasma membrane]
Where:
  Homologues of LYP6 = any of LYP6 (TRITD7Av1G053980), LYP6 (TRITD7Bv1G029010)
  chitin = complex of GlcNAc
  GlcNAc = aldehydo-N-acetyl-D-glucosamine
  chitin:LYP6 = complex of Homologues of LYP6, chitin (from fungal pathogen)
  chitin (from fungal pathogen) = complex of GlcNAc
Leads to: step 2

Reaction 2: Fungal recognition step 2: LYP6:chitin activates CERK1
Inputs: CERK1:RacGEF1 + chitin:LYP6
Outputs: chitin:LYP6:phospho-CERK1:RacGEF1
Location: plasma membrane
Where:
  CERK1:RacGEF1 = complex of TRITD3Av1G226410, Homologues of CERK1
  Homologues of CERK1 = any of CERK1 (TRITD6Av1G226240), CERK1 (TRITD6Av1G226100), CERK1 (TRITD6Bv1G226950), CERK1 (TRITD7Av1G106970), CERK1 (TRITD7Bv1G079980), CERK1 (TRITD6Bv1G226900)
  chitin:LYP6:phospho-CERK1:RacGEF1 = complex of chitin:LYP6, Homologues of phosphorylated-CERK1, TRITD3Av1G226410
  Homologues of phosphorylated-CERK1 = any of phospho-phosphorylated-CERK1 (TRITD6Av1G226240), phospho-phosphorylated-CERK1 (TRITD6Av1G226100), phospho-phosphorylated-CERK1 (TRITD6Bv1G226950), phospho-phosphorylated-CERK1 (TRITD7Av1G106970), phospho-phosphorylated-CERK1 (TRITD7Bv1G079980), phospho-phosphorylated-CERK1 (TRITD6Bv1G226900)
  phospho-phosphorylated-CERK1 (TRITD6Av1G226240): with phosphorylated residue
  phospho-phosphorylated-CERK1 (TRITD6Av1G226100): with phosphorylated residue
  phospho-phosphorylated-CERK1 (TRITD6Bv1G226950): with phosphorylated residue
  phospho-phosphorylated-CERK1 (TRITD7Av1G106970): with phosphorylated residue
  phospho-phosphorylated-CERK1 (TRITD7Bv1G079980): with phosphorylated residue
  phospho-phosphorylated-CERK1 (TRITD6Bv1G226900): with phosphorylated residue
Leads to: step 3

Reaction 3: Fungal recognition by LYP6 step 3: activation of Rac1
Inputs: GTP [cytosol] + Rac1GTPase:GDP [plasma membrane]
Outputs: GDP [cytosol] + Rac1GTPase:GTP [plasma membrane]
Catalysed by: chitin:LYP6:phospho-CERK1:RacGEF1 [plasma membrane], guanyl-nucleotide exchange factor activity
Where:
  Rac1GTPase:GDP = complex of Homologues of RAC1, GDP
  Homologues of RAC1 = any of RAC1 (TRITD3Av1G064940), RAC1 (TRITD3Bv1G070050)
  Rac1GTPase:GTP = complex of Homologues of RAC1
Leads to: step 10

Reaction 4: Fungal recognition step 2: CEBiP:chitin activates CERK1
Inputs: CERK1:RacGEF1 + 2xCEBiP:Chitin
Outputs: Chitin:CEBiP:PhosCERK1:RacGEF1
Location: plasma membrane
Where:
  2xCEBiP:Chitin = complex of 2 Homologues of CEBiP, chitin (from fungal pathogen)
  Homologues of CEBiP = any of CEBiP (TRITD4Bv1G186740), CEBiP (TRITD5Av1G240500)
  Chitin:CEBiP:PhosCERK1:RacGEF1 = complex of TRITD3Av1G226410, Homologues of phosphorylated-CERK1, 2xCEBiP:Chitin

Reaction 5: Fungal recognition Step 3: activation of Rac1 by Chitin: CEBiP:-phospho-CERK1:RacGEF1
Inputs: GTP [cytosol] + 2 Rac1GTPase:GDP [plasma membrane]
Outputs: GDP [cytosol] + Rac1GTPase:GTP [plasma membrane]
Catalysed by: Chitin:CEBiP:PhosCERK1:RacGEF1 [plasma membrane], guanyl-nucleotide exchange factor activity
Leads to: step 10

Reaction 6: Fungal recognition by LYP4 step 3: activation of Rac1
Inputs: GTP [cytosol] + Rac1GTPase:GDP [plasma membrane]
Outputs: GDP [cytosol] + Rac1GTPase:GTP [plasma membrane]
Catalysed by: chitin:LYP4:phospho-CERK1:RacGEF1 [plasma membrane], guanyl-nucleotide exchange factor activity
Where:
  chitin:LYP4:phospho-CERK1:RacGEF1 = complex of chitin:LYP4, Homologues of phosphorylated-CERK1, TRITD3Av1G226410
  chitin:LYP4 = complex of LYP4 (TRITD5Av1G147440), chitin (from fungal pathogen)
Leads to: step 10

Reaction 7: Bacterial pathogen recognition by LYP4 step 3: activation of Rac1
Inputs: GTP [cytosol] + Rac1GTPase:GDP [plasma membrane]
Outputs: GDP [cytosol] + Rac1GTPase:GTP [plasma membrane]
Catalysed by: peptidoglycan:LYP4:Phospho-CERK1:RacGEF1: [plasma membrane], guanyl-nucleotide exchange factor activity
Where:
  peptidoglycan:LYP4:Phospho-CERK1:RacGEF1: = complex of peptidoglycan:LYP4, Homologues of phosphorylated-CERK1, TRITD3Av1G226410
  peptidoglycan:LYP4 = complex of LYP4 (TRITD5Av1G147440), Peptidoglycan (from bacterial pathogen)
  Peptidoglycan (from bacterial pathogen) = complex of peptidoglycan
  peptidoglycan (as a complex) = complex of peptidoglycan
Leads to: step 10

Reaction 8: dephosphorylation of Rac1:GTP
Inputs: GDP [cytosol] + Rac1GTPase:GTP [plasma membrane]
Outputs: GTP [cytosol] + Rac1GTPase:GDP [plasma membrane]
Positive regulators: Homologues of SPIN6 [nucleoplasm]
Where:
  Homologues of SPIN6 = any of TRITD2Bv1G048050, TRITD2Av1G037170

Reaction 9: Bacterial recognition by LYP6 step3:activation of Rac1 by LYP6:phospho-CERK1:RacGEF1
Inputs: GTP [cytosol] + Rac1GTPase:GDP [plasma membrane]
Outputs: GDP [cytosol] + Rac1GTPase:GTP [plasma membrane]
Catalysed by: peptidoglycan:LYP6:phospho-CERK1:RacGEF1: [plasma membrane], GTP-dependent protein kinase activity (EC 2.7.11)
Where:
  peptidoglycan:LYP6:phospho-CERK1:RacGEF1: = complex of peptidoglycan:LYP6, Homologues of phosphorylated-CERK1, TRITD3Av1G226410
  peptidoglycan:LYP6 = complex of Homologues of LYP6, Peptidoglycan (from bacterial pathogen)
Leads to: step 10

Reaction 10: RBOHB generate superoxide in plasma membrane in response to biotic stress
Inputs: O2 + NADPH
Outputs: NADP+ + H+ + O2.-
Location: cytosol
Catalysed by: Homologues of phosphorylated-RBOHB [plasma membrane], oxidoreductase activity, acting on NAD(P)H (EC 1.6)
Where:
  O2.- = superoxide
  Homologues of phosphorylated-RBOHB = any of phospho-phosphorylated-RBOHB (TRITD3Av1G088770), phospho-phosphorylated-RBOHB (TRITD5Av1G248940), phospho-phosphorylated-RBOHB (TRITD4Bv1G198550), phospho-phosphorylated-RBOHB (TRITD3Bv1G091630)
  phospho-phosphorylated-RBOHB (TRITD3Av1G088770): with phosphorylated residue
  phospho-phosphorylated-RBOHB (TRITD5Av1G248940): with phosphorylated residue
  phospho-phosphorylated-RBOHB (TRITD4Bv1G198550): with phosphorylated residue
  phospho-phosphorylated-RBOHB (TRITD3Bv1G091630): with phosphorylated residue

Reaction 11: phosphorylation of SPL11
Inputs: Homologues of SPL11
Outputs: Homologues of phosphorylated-SPL11
Location: nucleoplasm
Catalysed by: Homologues of SPIN6, protein kinase activity
Where:
  Homologues of SPL11 = any of SPL11 (TRITD5Bv1G039920), SPL11 (TRITD5Av1G040920)
  Homologues of phosphorylated-SPL11 = any of phospho-phosphorylated-SPL11 (TRITD5Bv1G039920), phospho-phosphorylated-SPL11 (TRITD5Av1G040920)
  phospho-phosphorylated-SPL11 (TRITD5Bv1G039920): with phosphorylated residue
  phospho-phosphorylated-SPL11 (TRITD5Av1G040920): with phosphorylated residue

Reaction 12: ubiquitination of SPIN6
Inputs: Homologues of SPIN6
Outputs: Homologues of SPIN6 ubi
Location: nucleoplasm
Catalysed by: Homologues of phosphorylated-SPL11, ubiquitin-ubiquitin ligase activity
Where:
  Homologues of SPIN6 ubi = any of TRITD2Bv1G048050 {ubiquitinylated lysine}, TRITD2Av1G037170 {ubiquitinylated lysine}

Reaction 13: Superoxide dismutase cytosol
Inputs: H+ + O2.-
Outputs: O2 + H2O2
Location: cytosol
Catalysed by: Homologues of copper/zinc superoxide dismutase, superoxide dismutase copper chaperone activity
Where:
  Homologues of copper/zinc superoxide dismutase = any of TRITD2Av1G034290, TRITD2Bv1G043230
Follows, from another pathway: RBOHs generate superoxide from oxygen in plasma membrane (in Generation of superoxide radicals)
Leads on, in another pathway, to: Catalase cytosol (in Removal of superoxide radicals)

Reaction 14: phosphorylation of RBOHB by SDS2 complex
Inputs: Homologues of RBOHB
Outputs: Homologues of phosphorylated-RBOHB
Location: plasma membrane
Catalysed by: Homologues of phosphorylated-RLCK176 [cytosol], protein kinase activity
Where:
  Homologues of RBOHB = any of RBOHB (TRITD3Av1G088770), RBOHB (TRITD5Av1G248940), RBOHB (TRITD4Bv1G198550), RBOHB (TRITD3Bv1G091630)
  Homologues of phosphorylated-RLCK176 = any of phospho-phosphorylated-RLCK176 (TRITD1Bv1G007290), phospho-phosphorylated-RLCK176 (TRITD1Av1G006120)
  phospho-phosphorylated-RLCK176 (TRITD1Bv1G007290): with phosphorylated residue
  phospho-phosphorylated-RLCK176 (TRITD1Av1G006120): with phosphorylated residue

Reaction 15: fungal pathogen recognition step1 by LYP4
Inputs: LYP4 (TRITD5Av1G147440) [plasma membrane] + chitin [extracellular region]
Outputs: chitin:LYP4 [plasma membrane]

Participating genes (26): TRITD1Av1G006120, TRITD1Bv1G007290, TRITD2Av1G034290, TRITD2Av1G037170, TRITD2Bv1G043230, TRITD2Bv1G048050, TRITD3Av1G064940, TRITD3Av1G088770, TRITD3Av1G226410, TRITD3Bv1G070050, TRITD3Bv1G091630, TRITD4Bv1G186740, TRITD4Bv1G198550, TRITD5Av1G040920, TRITD5Av1G147440, TRITD5Av1G240500, TRITD5Av1G248940, TRITD5Bv1G039920, TRITD6Av1G226100, TRITD6Av1G226240, TRITD6Bv1G226900, TRITD6Bv1G226950, TRITD7Av1G053980, TRITD7Av1G106970, TRITD7Bv1G029010, TRITD7Bv1G079980